L-valine degradation in Streptomyces corchorusii

Class: Amino-acid degradation. Proteins placed by automatic annotation (unreviewed entries).

Member: valine dehydrogenase (NAD(+)) (EC 1.4.1.23). Genes: AQJ11_18375 (A0A101QC84)
  L-valine + NAD(+) + H2O = 3-methyl-2-oxobutanoate + NH4(+) + NADH + H(+) [RHEA:30763]
